# ATP-dependent chromatin remodeling - Prunus dulcis (almond)
KEGG pathway pdul03082
Organism: Prunus dulcis (almond) (Eukaryotes > Plants > Eudicots > Rose family)
Genes are placed on KEGG's reference pathway by orthology. The organism may not use every step.
Only part of this genome's gene assignments is listed here.
Class: Genetic Information Processing > Chromosome

## Genes
* 117632287: DNA polymerase epsilon subunit 3 [K02326; EC 2.7.7.7]
* 117630032: ruvB-like protein 1 [K04499; EC 5.6.2.4]
* 117615762: ubiquitin carboxyl-terminal hydrolase 2 [K05610; EC 3.4.19.12]
* 117627678: histone deacetylase 6-like [K06067; EC 3.5.1.98]
* 117628479: histone deacetylase 6-like [K06067; EC 3.5.1.98]
* 117631094: histone deacetylase 9 isoform X1 [K06067; EC 3.5.1.98]
* 117636588: histone deacetylase 19 [K06067; EC 3.5.1.98]
* 117635714: transformation/transcription domain-associated protein isoform X1 [K08874]
* 117612152: WD-40 repeat-containing protein MSI2 [K10752]
* 117614685: histone H2A variant 1-like [K11251]
* 117624260: histone H2A.6-like [K11251]
* 117624687: probable histone H2A.3 [K11251]
* 117629586: histone H2A [K11251]
* 117631267: histone H2A.1 [K11251]
* 117632848: histone H2AX [K11251]
* 117635010: probable histone H2A variant 3 [K11251]
* 117637120: histone H2AX-like [K11251]
* 117637121: histone H2AX-like [K11251]
* 117637169: histone H2A variant 1 [K11251]
* 117620639: enhancer of polycomb-like protein [K11322]
* 117621123: DNA methyltransferase 1-associated protein 1 [K11324]
* 117615247: ruvB-like 2 [K11338; EC 5.6.2.3]
* 117628333: protein MRG2-like isoform X1 [K11339]
* 117626044: actin-related protein 4 [K11340]
* 117636149: transcription initiation factor TFIID subunit 14b [K11341]
* 117637548: chromatin modification-related protein EAF6 [K11344]
* 117624532: chromodomain-helicase-DNA-binding protein 4 [K11643; EC 5.6.2.-]
* 117619864: SWI/SNF-related matrix-associated actin-dependent regulator of chromatin subfamily A member 2/4 [K11647; EC 5.6.2.-]
* 117614982: SWI/SNF-related matrix-associated actin-dependent regulator of chromatin subfamily B member 1 [K11648]
* 117637874: SWI/SNF complex subunit SWI3C isoform X1 [K11649]
* 117630697: SWI/SNF-related matrix-associated actin-dependent regulator of chromatin subfamily A member 5 [K11654; EC 5.6.2.-]
* 117624016: helicase SRCAP/SWR1 [K11661; EC 5.6.2.-]
* 117633552: actin-related protein 6 [K11662]
* 117631754: zinc finger HIT domain-containing protein 1 [K11663]
* 117617573: vacuolar protein sorting-associated protein 72 [K11664]
* 117633820: chromatin-remodeling ATPase INO80 [K11665; EC 5.6.2.-]
* 117633699: INO80 complex subunit C [K11667]
* 117630205: nuclear factor related to kappa-B-binding protein [K11671]
* 117620104: actin-related protein 5 [K11672]
* 117615235: actin-related protein 8 [K11673]
* 117624588: uncharacterized protein LOC117624588 [K22184]
* 117628293: bromodomain-containing protein 9-like [K22184]
